EMBL GEMs Marivita hallyeonensis DSM 29431: Reactions with no subsystem
Organism: Marivita hallyeonensis DSM 29431
19 reactions and 14 genes.

reaction | equation | compartment | EC | gene rule | PMID
ALCD3: Alcohol dehydrogenase (propanol) | NAD+ + 1-Propanol <=> H+ + NADH + Propanal | cytosol | 1.1.1.202 | WP_072776445.1 or WP_072778421.1 | -
CMLDC: 4 carboxymuconolactone decarboxylase | 4-Carboxymuconolactone => CO2 + H+ + 5-Oxo-4,5-dihydrofuran-2-acetate | cytosol | 4.1.1.44 | WP_072779711.1 | -
ECOAH5_2: 3 hydroxyacyl CoA dehydratase  3 hydroxydodecanoyl CoA | (S)-3-Hydroxydodecanoyl-CoA <=> H2O + Trans Dodec 2 enoyl CoA | cytosol | - | WP_072775859.1 | -
GRXR: Glutaredoxin reductase | Glutaredoxin (oxidized) + 2 Reduced glutathione => Glutaredoxin (reduced) + Oxidized glutathione | cytosol | 1.8.4.2 | WP_072777973.1 | -
SCYSSL_1: SCYSSL | 2 Reduced glutathione + S-Sulfo-L-cysteine <=> L-Cysteine + Oxidized glutathione + H+ + Sulfite | cytosol | - | - | -
Growth: Biomass reaction | 0.000215957 10-Formyltetrahydrofolate + 0.497466 L-Alanine + 0.000215957 S-Adenosyl-L-methionine + 0.286451 L-Arginine + 0.233442 L-Asparagine + 0.233442 L-Aspartate + 52.4155 ATP + 0.00504062 Calcium + 0.00504062 Chloride + 0.000557809 CoA + 9.68419e-05 Co2+ + 0.129292 CTP + 0.000686609 Cu2+ + 0.0886878 L-Cysteine + 0.0253397 DATP + 0.0261638 DCTP + 0.0261638 DGTP + 0.0253397 DTTP + 0.000215957 FAD + 0.00650293 Fe2+ + 0.00756142 Fe3+ + 0.254849 L-Glutamine + 0.254849 L-Glutamate + 0.59329 Glycine + 0.208303 GTP + 47.0666 H2O + 0.0917461 L-Histidine + 0.281354 L-Isoleucine + 0.189029 Potassium + 0.436303 L-Leucine + 0.332324 L-Lysine + 0.148832 L-Methionine + 0.00840103 Magnesium + 0.000215957 5,10-Methylenetetrahydrofolate + 0.000669178 Mn2+ + 9.68419e-05 Menaquinol 8 + 0.00177318 NAD+ + 0.000432883 NADP+ + 0.179414 L-Phenylalanine + 0.214074 L-Proline + 0.000215957 Pyridoxal 5'-phosphate + 0.000215957 Riboflavin + 0.208977 L-Serine + 0.004201 Sulfate + 0.000215957 5,6,7,8-Tetrahydrofolate + 0.000215957 Thiamine diphosphate + 0.245675 L-Threonine + 0.0550478 L-Tryptophan + 0.133541 L-Tyrosine + 0.0968419 Undecaprenyl-diphospho-N-acetylmuramoyl-(N-acetylglucosamine)-L-ala-D-glu-meso-2,6-diaminopimeloyl-D-ala-D-ala + 0.139553 UTP + 0.409798 L-Valine + 0.000330231 Zinc => 52.2462 ADP + 52.2462 H+ + 52.242 Phosphate + 0.749462 Diphosphate | cytosol | - | - | -
GTHPe_1: Glutathione peroxidase | Oxidized glutathione + 2 H2O <=> 2 Reduced glutathione + Hydrogen peroxide | extracellular space | - | WP_072778670.1 | -
HACD1_2: 3 hydroxyacyl CoA dehydrogenase  acetoacetyl CoA | Acetoacetyl-CoA + H+ + NADH <=> NAD+ + S 3 Hydroxybutyryl CoA | cytosol | - | WP_072779480.1 | -
ECOAH1_2: 3 hydroxyacyl CoA dehydratase  3 hydroxybutanoyl CoA | S 3 Hydroxybutyryl CoA <=> Crotonoyl-CoA + H2O | cytosol | - | WP_072775859.1 | -
ICH: IMP cyclohydrolase | 5-Formamido-1-(5-phospho-D-ribosyl)imidazole-4-carboxamide => H2O + IMP | cytosol | 3.5.4.10 | WP_072777608.1 | -
KAT2: 3-ketoacyl-CoA thiolase | 3-Oxohexanoyl-CoA + CoA => Acetyl-CoA + Butanoyl-CoA | cytosol | 2.3.1.9 | WP_072779971.1 | -
HMGCOASi: Hydroxymethylglutaryl CoA synthase (ir) | Acetoacetyl-CoA + Acetyl-CoA + H2O => CoA + H+ + Hydroxymethylglutaryl CoA | cytosol | 2.3.3.10 | - | -
OP4ENH3 | H2O + 2-Oxopent-4-enoate => 4-Hydroxy-2-oxopentanoate | cytosol | 4.2.1.80 | WP_084066105.1 | -
PGK_1: Phosphoglycerate kinase | 3-Phospho-D-glyceroyl phosphate + ADP <=> 3-Phospho-D-glycerate + ATP | cytosol | - | WP_072777152.1 | -
PGM_1: Phosphoglycerate mutase | 3-Phospho-D-glycerate <=> D-Glycerate 2-phosphate | cytosol | 5.4.2.12 | WP_072779836.1 | -
SDPTAi: Succinyldiaminopimelate transaminase | L-Glutamate + N-Succinyl-2-L-amino-6-oxoheptanedioate => 2-Oxoglutarate + N-Succinyl-LL-2,6-diaminoheptanedioate | cytosol | 2.6.1.17 | WP_072775953.1 | -
CYSTGL_1: Cystathionine g lyase | H2O + L Cystathionine => 2-Oxobutanoate + L-Cysteine + Ammonium | cytosol | - | WP_072777441.1 | -
CYSTL_1: Cystathionine b lyase | H2O + L Cystathionine => L-Homocysteine + Ammonium + Pyruvate | cytosol | - | WP_072777441.1 | -
CYSTS_2: Cystathionine b synthase | L-Homocysteine + L-Serine => H2O + L Cystathionine | cytosol | - | - | -